Ligand: LIF
Organism: Gallus gallus

Receptors in cell-cell communication lists:
- IL6ST: listed by ConnectomeDB2025; inferred from the human pair; PMID 16051226, 9568895
- LIFR: listed by ConnectomeDB2025; inferred from the human pair; PMID 12601009, 16051226
- LRP1 (Low-density lipoprotein receptor-related protein 1): listed by ConnectomeDB2025; inferred from the human pair; PMID 36028175